Pathway: Streptomycin biosynthesis - Winkia neuii subsp. anitrata
KEGG pathway wne00521
Organism: Winkia neuii subsp. anitrata (Prokaryotes > Bacteria > Actinomycetota > Winkia)
Genes are placed on KEGG's reference pathway by orthology. The organism may not use every step.
Only part of this genome's gene assignments is listed here.
Class: Metabolism > Biosynthesis of other secondary metabolites

## Reactions
* D-Glucose 1-phosphate => dTDP-glucose. dTTP + D-Glucose 1-phosphate <=> Diphosphate + dTDP-glucose (R02328, EC 2.7.7.24). Catalysed by glucose-1-phosphate thymidylyltransferase: PIG85_02185.
* D-Glucose 1-phosphate <=> D-Glucose 6-phosphate (R08639, EC 5.4.2.2). Catalysed by phosphoglucomutase: pgm (PIG85_09275).
* 1D-myo-Inositol 3-phosphate => myo-Inositol. 1D-myo-Inositol 3-phosphate + H2O <=> myo-Inositol + Orthophosphate (R01187, EC 3.1.3.25). Catalysed by myo-inositol-1(or 4)-monophosphatase: PIG85_07490.
* myo-Inositol => 2,4,6/3,5-Pentahydroxycyclohexanone. myo-Inositol + NAD+ <=> 2,4,6/3,5-Pentahydroxycyclohexanone + NADH + H+ (R01183, EC 1.1.1.18). Catalysed by myo-inositol 2-dehydrogenase / D-chiro-inositol 1-dehydrogenase: iolG (PIG85_00725), PIG85_00750.
